Anthocyanin biosynthesis (pelargonidin 3-O-glucoside, cyanidin 3-O-glucoside)

Organism: Phaseolus vulgaris
Source: Plant Reactome R-PVU-1119440; GO: anthocyanin-containing compound biosynthetic process (GO:0009718)

Inferred computationally, by protein orthology, from the curated rice pathway; names of forms and residue numbers follow that pathway's proteins.

Part of: Secondary metabolism

Steps (the source gives no order):

Reaction 1: leucopelargonidin+alpha-ketoglutarate+O2->pelargonidin+succinate+CO2+H2O
Inputs: leucopelargonidin + 2OG + O2
Outputs: pelargonidin + SUCCA + CO2 + H2O
Location: cytosol
Where:
  leucopelargonidin = cis-3,4-leucopelargonidin
  2OG = 2-oxoglutarate(2-)
  pelargonidin = pelargonidin chloride
  SUCCA = succinate(2-)

Reaction 2: Leucocyanidin oxygenase
Inputs: leucocyanidin + 2OG + O2
Outputs: cyanidin + SUCCA + CO2 + H2O
Location: cytosol
Catalysed by: LDOX, 2-oxoglutarate-dependent dioxygenase activity (EC 1.14.11)
Where:
  cyanidin = cyanidin cation

Members (1): LDOX